# Propanoate metabolism - Auricularia subglabra
KEGG pathway adl00640
Organism: Auricularia subglabra (Eukaryotes > Fungi > Basidiomycetes > Agaricomycetes)
Derived from the reference map by orthology, which does not show that the pathway is active here.
Class: Metabolism > Carbohydrate metabolism

[Malonate semialdehyde pathway, propanoyl-CoA => acetyl-CoA (module M00013, complete in this genome)]
1) Propanoyl-CoA <=> Propenoyl-CoA. Propanoyl-CoA + Oxygen <=> Propenoyl-CoA + Hydrogen peroxide (R12356, EC 1.3.3.6). Catalysed by acyl-CoA oxidase: AURDEDRAFT_126490, AURDEDRAFT_142427, AURDEDRAFT_92585, AURDEDRAFT_99960.
2) Propenoyl-CoA <=> 3-Hydroxypropionyl-CoA. 3-Hydroxypropionyl-CoA <=> Propenoyl-CoA + H2O (R03045, EC 4.2.1.17, 4.2.1.-). Catalysed by enoyl-CoA hydratase: AURDEDRAFT_143741, AURDEDRAFT_89455; multifunctional beta-oxidation protein: AURDEDRAFT_107122, AURDEDRAFT_116025, AURDEDRAFT_152905, AURDEDRAFT_161278, AURDEDRAFT_89607, AURDEDRAFT_91281.
3) 3-Hydroxypropionyl-CoA => 3-Hydroxypropanoate. 3-Hydroxypropanoate + CoA <=> 3-Hydroxypropionyl-CoA + H2O (R03158, EC 3.1.2.4). Catalysed by 3-hydroxyisobutyryl-CoA hydrolase: AURDEDRAFT_110883.
4) 3-Hydroxypropanoate <=> 3-Oxopropanoate. 3-Hydroxypropanoate + NAD+ <=> 3-Oxopropanoate + NADH + H+ (R01608, EC 1.1.1.59). Catalysed by 3-hydroxyisobutyrate/3-hydroxypropionate dehydrogenase: AURDEDRAFT_89096.
5) 3-Oxopropanoate => Acetyl-CoA. 3-Oxopropanoate + CoA + NAD+ <=> Acetyl-CoA + CO2 + NADH + H+ (R00705, EC 1.2.1.18, 1.2.1.27). Catalysed by malonate-semialdehyde dehydrogenase (acetylating) / methylmalonate-semialdehyde dehydrogenase: AURDEDRAFT_109911. Alternatively: 3-Oxopropanoate + CoA + NADP+ <=> Acetyl-CoA + CO2 + NADPH + H+ (R00706, EC 1.2.1.18). Catalysed by malonate-semialdehyde dehydrogenase (acetylating) / methylmalonate-semialdehyde dehydrogenase: AURDEDRAFT_109911.

[Further reactions]
Oxaloacetate + Propanoyl-CoA <=> 2-Methylcitrate. 2-Methylcitrate + CoA <=> Propanoyl-CoA + Oxaloacetate + H2O (R00931, EC 2.3.3.5). Catalysed by 2-methylcitrate synthase: AURDEDRAFT_110786.
2-Methylcitrate => (Z)-But-2-ene-1,2,3-tricarboxylate. 2-Methylcitrate <=> (Z)-But-2-ene-1,2,3-tricarboxylate + H2O (R04424, EC 4.2.1.79). Catalysed by 2-methylcitrate dehydratase: AURDEDRAFT_111220.
(2S,3R)-3-Hydroxybutane-1,2,3-tricarboxylate <=> Succinate. (2S,3R)-3-Hydroxybutane-1,2,3-tricarboxylate <=> Pyruvate + Succinate (R00409, EC 4.1.3.30). Catalysed by isocitrate/methylisocitrate lyase: AURDEDRAFT_111648, AURDEDRAFT_116065.
Propanoyl-CoA <=> Propionyladenylate. Propionyladenylate + CoA <=> AMP + Propanoyl-CoA (R00926, EC 6.2.1.1). Catalysed by acetyl-CoA synthetase: AURDEDRAFT_115216.
Propionyladenylate <=> Propanoate. ATP + Propanoate <=> Diphosphate + Propionyladenylate (R01354, EC 6.2.1.1). Catalysed by acetyl-CoA synthetase: AURDEDRAFT_115216.
Thiamin diphosphate + 2-Oxobutanoate => 2-(alpha-Hydroxypropyl)thiamine diphosphate. 2-Oxobutanoate + Thiamin diphosphate <=> 2-(alpha-Hydroxypropyl)thiamine diphosphate + CO2 (R10996, EC 1.2.4.4). Catalysed by 2-oxoisovalerate dehydrogenase E1 component subunit alpha: AURDEDRAFT_110337; 2-oxoisovalerate dehydrogenase E1 component subunit beta: AURDEDRAFT_110904.
2-(alpha-Hydroxypropyl)thiamine diphosphate + Enzyme N6-(lipoyl)lysine <=> Enzyme N6-(S-propyldihydrolipoyl)lysine + Thiamin diphosphate (R10997, EC 1.2.4.4). Catalysed by 2-oxoisovalerate dehydrogenase E1 component subunit alpha: AURDEDRAFT_110337; 2-oxoisovalerate dehydrogenase E1 component subunit beta: AURDEDRAFT_110904.
Enzyme N6-(S-propyldihydrolipoyl)lysine => Enzyme N6-(dihydrolipoyl)lysine + Propanoyl-CoA. Propanoyl-CoA + Enzyme N6-(dihydrolipoyl)lysine <=> CoA + Enzyme N6-(S-propyldihydrolipoyl)lysine (R10998, EC 2.3.1.168). Catalysed by 2-oxoisovalerate dehydrogenase E2 component (dihydrolipoyl transacylase): AURDEDRAFT_109910.
Enzyme N6-(dihydrolipoyl)lysine => Enzyme N6-(lipoyl)lysine. Enzyme N6-(dihydrolipoyl)lysine + NAD+ <=> Enzyme N6-(lipoyl)lysine + NADH + H+ (R07618, EC 1.8.1.4). Catalysed by dihydrolipoyl dehydrogenase: AURDEDRAFT_109677.
Propanoate <=> Propanoyl phosphate. ATP + Propanoate <=> ADP + Propanoyl phosphate (R01353, EC 2.7.2.1). Catalysed by acetate kinase: AURDEDRAFT_155970, AURDEDRAFT_156045.
beta-Alanine <=> 3-Oxopropanoate. beta-Alanine + 2-Oxoglutarate <=> 3-Oxopropanoate + L-Glutamate (R00908, EC 2.6.1.19). Catalysed by 4-aminobutyrate aminotransferase: AURDEDRAFT_111128.
Acetyl-CoA => Malonyl-CoA. ATP + Acetyl-CoA + HCO3- <=> ADP + Orthophosphate + Malonyl-CoA (R00742, EC 6.4.1.2). Catalysed by acetyl-CoA carboxylase / biotin carboxylase 1: AURDEDRAFT_117527.
(S)-Methylmalonate semialdehyde => Propanoyl-CoA. (S)-Methylmalonate semialdehyde + CoA + NAD+ <=> Propanoyl-CoA + CO2 + NADH + H+ (R00935, EC 1.2.1.27). Catalysed by malonate-semialdehyde dehydrogenase (acetylating) / methylmalonate-semialdehyde dehydrogenase: AURDEDRAFT_109911.
Succinate <=> Succinyl-CoA. GTP + Succinate + CoA <=> GDP + Orthophosphate + Succinyl-CoA (R00432, EC 6.2.1.4). Catalysed by succinyl-CoA synthetase alpha subunit: AURDEDRAFT_109719; succinyl-CoA synthetase beta subunit: AURDEDRAFT_109786.

[Modules complete in this genome]
Malonate semialdehyde pathway, propanoyl-CoA => acetyl-CoA (M00013)
